A KEGG organism pathway
Organism: Ruminococcus sp. SR1/5 (Prokaryotes > Bacteria > Clostridia > Ruminococcus)
Projected from a reference pathway through KEGG orthologs, so not all of it need apply to this organism.
Only part of this genome's gene assignments is listed here.

## Reactions
* Phenylpyruvate <=> L-Phenylalanine. L-Phenylalanine + 2-Oxoglutarate <=> Phenylpyruvate + L-Glutamate (R00694, EC 2.6.1.1, 2.6.1.9). Catalysed by histidinol-phosphate aminotransferase: CK1_23240; aspartate aminotransferase: CK1_24450.

The pathway described above: Phenylalanine metabolism - Ruminococcus sp. SR1/5
KEGG pathway rum00360
Class: Metabolism > Amino acid metabolism
